Organism: Sphagnum fallax
Source: SfallaxCyc enzyme list, placed on PMN pathways by enzyme name (computationally predicted pathway/genome database)

Reaction steps:
1. choline + ATP => H+ + phosphocholine + ADP (EC 2.7.1.32)
   no enzyme is linked to this step in the database
2. H+ + phosphocholine + CTP => CDP-choline + diphosphate (EC 2.7.7.15)
   enzyme: CTP:phosphocholine cytidylyltransferase, encoded by Sphfalx07G112600, Sphfalx18G018400, Sphfalx11G033300
3. a 1,2-diacyl-sn-glycerol + CDP-choline => a phosphatidylcholine + CMP + H+ (EC 2.7.8.2)
   enzyme: diacylglycerol cholinephosphotransferase, encoded by Sphfalx09G007600, Sphfalx06G006100

Genes (5): Sphfalx07G112600, Sphfalx18G018400, Sphfalx11G033300, Sphfalx09G007600, Sphfalx06G006100

Pathway name: phosphatidylcholine biosynthesis I

Identifier: PWY3O-450
Synonyms: CDP-choline pathway; Kennedy pathway
Pathway class: Phosphatidylcholine Biosynthesis
Evidence in the reference record: author statement, computational
References: PMID 16807089

Summary (from the reference record of this pathway):
General Background Phosphatidylcholine is one of the major constituents of membrane phospholipids in eukaryotes (see superpathway of phospholipid biosynthesis II (plants)). It is also present in the membranes of some bacteria. The phosphatidylcholine biosynthetic pathways vary among different organisms. At least four alternative routes have been reported in plants (see 1-4 below, [PMID 16666397, 16666464, 11115895, 7998981, 15147879]). Additional routes were reported in animals and yeast (see 1 and 5 below, [PMID 438165, 16246068] and reviewed in [PMID 18204095, 17010666]) and bacteria (see 1, 5 and 6 below, [PMID 10858449, 14756787] and reviewed in [PMID 14663079, 20656373]). 1) The first pathway (depicted here) is a branch of the Kennedy pathway for the de novo biosynthesis of phosphatidylethanolamine (a phosphatidylethanolamine) and phosphatidylcholine (a phosphatidylcholine) in eukaryotes (reviewed in [PMID 20503434]) (see also phosphatidylethanolamine biosynthesis II). 2) The second pathway (phosphatidylcholine biosynthesis II) depends on three consecutive N-methylation steps that are carried out on phospho-bases, phosphoethanolamine, phospho-N-methylethanolamine, and phospho-N-dimethylethanolamine. 3) The third pathway (phosphatidylcholine biosynthesis III) depends on an initial N-methylation with phospho-base phosphoethanolamine, and followed by two downstream N-methylations on phosphatidyl-bases, phosphatidyl-N-methylethanolamine and phosphatidyl-N-dimethylethanolamine. In plants, phosphatidyl-N-methylethanolamine is believed to be derived from CDP-methylethanolamine, whereas in animals, it is a direct methylation product from phosphatidylethanolamine [PMID 438165]. 4) The fourth pathway (phosphatidylcholine biosynthesis IV) depends on two N-methylations with phospho-base phosphoethanolamine and phospho-N-methylethanolamine, followed by a downstream N-methylation on phosphatidyl-base phosphatidyl-N-dimethylethanolamine. 5) The fifth pathway (phosphatidylcholine biosynthesis V) depends on the direct conversion of the phosphatidyl-base phosphatidylethanolamine to phosphatidylcholine by successive methylations. 6) The sixth pathway (phosphatidylcholine biosynthesis VI) involves a one-step direct condensation of choline with CDP-diacylglycerol to form phosphatidylcholine by the bacterial enzyme phosphatidylcholine synthase (EC 2.7.8.24). About This Pathway This pathway depends on choline kinase and on the availability of choline. Animals obtain choline, an essential nutrient, primarily from the diet. They can also produce choline by conversion of phosphatidylethanolamine to phosphatidylcholine (see 5 above) followed by catabolism of phosphatidylcholine to choline (see pathway phospholipases) (reviewed in [PMID 18204095]). The yeast Saccharomyces cerevisiae also utilizes the pathway shown here, although the methylation pathway shown in phosphatidylcholine biosynthesis V is its primary pathway. In the pathway shown here, either exogenous choline is taken up by active transport, or endogenous choline can be obtained from phosphatidylcholine turnover (reviewed in [PMID 17010666, 16246068]). It is generally accepted that plants produce phosphatidylcholine via a mixed CDP-choline and methylation pathway (in [PMID 15147879]) (see pathway superpathway of phosphatidylcholine biosynthesis). Choline kinase activity has been reported from a number of plants such as Arabidopsis [PMID 15147879], soybean [PMID 8934624] and castor bean [PMID 2925673]. In Arabidopsis, this pathway is significant when the plants are under salt stress [PMID 2925673]. In addition, this pathway has been identified in the bacterium Treponema denticola [PMID 14756787].
